Glycine biosynthesis in Streptomyces scabichelini

Class: Amino-acid biosynthesis. Proteins placed by automatic annotation (unreviewed entries).

Sub-pathway: glycine from L-serine
Step 1 of 1: glycine hydroxymethyltransferase (EC 2.1.2.1). Genes: glyA (G5C60_08355, A0A6G4V1A1), glyA (G5C60_32935, A0A6G4VER2), glyA (G5C60_34220, A0A6G4VFH9)
  (6R)-5,10-methylene-5,6,7,8-tetrahydrofolate + glycine + H2O = (6S)-5,6,7,8-tetrahydrofolate + L-serine [RHEA:15481]
